Organism: Rattus norvegicus (translated from human by orthology)
Modification: phosphorylation

Substrates and sites (the sources may list a subunit or partner of the modifying enzyme):
Epha3: Tyr780 [HPRD, KEA, PhosphoSite, SIGNOR, phosphoELM; PMID 11870224, 17192257]
Stat3: Tyr705 [HPRD, KEA, PhosphoSite, phosphoELM; PMID 10918587, 11294897, 11350938, 11940572, 12244095, 12576423, 12626508, 14551213, 16497976, 17016520, 17389395, 19901323, 8626374, 16186805]

Enzyme: A6K4V7